Organism: Alloactinosynnema L-07, genome GCF_900070365.1 (Actinomycetota); 10 of 11 orthologous groups of one pathway present.

- IlvA, Threonine deaminase (COG1171; EC 4.3.1.19): BN1701_RS10660 (WP_054047890.1, 308 aa), BN1701_RS18255 (WP_054050444.1, 296 aa), BN1701_RS29040 (WP_054054078.1, 317 aa)
  L-threonine = 2-oxobutanoate + NH4(+)
- IlvB, Acetolactate synthase large subunit (COG0028; EC 2.2.1.6): BN1701_RS02990 (WP_054045248.1, 516 aa), BN1701_RS18160 (WP_054050417.1, 611 aa)
  2 pyruvate + H(+) = (2S)-2-acetolactate + CO2
- IlvH, Acetolactate synthase small subunit (COG0440; EC 2.2.1.6): BN1701_RS18155 (WP_054050415.1, 168 aa)
  2 pyruvate + H(+) = (2S)-2-acetolactate + CO2
- IlvC, Ketol-acid reductoisomerase (COG0059; EC 1.1.1.86): BN1701_RS18150 (WP_054050413.1, 337 aa)
  (1) (2R)-2,3-dihydroxy-3-methylbutanoate + NADP(+) = (2S)-2-acetolactate + NADPH + H(+). (2) (2R,3R)-2,3-dihydroxy-3-methylpentanoate + NADP(+) = (S)-2-ethyl-2-hydroxy-3-oxobutanoate + NADPH + H(+)
- IlvD, Dihydroxyacid dehydratase (COG0129; EC 4.2.1.9): BN1701_RS11050 (WP_082859781.1, 604 aa), BN1701_RS18170 (WP_054050419.1, 614 aa)
  (2R)-2,3-dihydroxy-3-methylbutanoate = 3-methyl-2-oxobutanoate + H2O
- LeuA, Isopropylmalate synthase (COG0119; EC 2.3.3.13): BN1701_RS07605 (WP_082859701.1, 376 aa), BN1701_RS10585 (WP_054047864.1, 312 aa), BN1701_RS13100 (WP_054048711.1, 344 aa), BN1701_RS18110 (WP_054050398.1, 551 aa), BN1701_RS21335 (WP_157368148.1, 336 aa), BN1701_RS22180 (WP_054051830.1, 313 aa), BN1701_RS27975 (WP_082860097.1, 596 aa)
  3-methyl-2-oxobutanoate + acetyl-CoA + H2O = (2S)-2-isopropylmalate + CoA + H(+)
- LeuC, 3-isopropylmalate dehydratase large subunit (COG0065; EC 4.2.1.33): BN1701_RS17435 (WP_054050175.1, 478 aa)
  (2R,3S)-3-isopropylmalate = (2S)-2-isopropylmalate
- LeuD, 3-isopropylmalate dehydratase small subunit (COG0066; EC 4.2.1.33): BN1701_RS17430 (WP_054050174.1, 200 aa)
  (2R,3S)-3-isopropylmalate = (2S)-2-isopropylmalate
- IlvE, Branched-chain amino acid aminotransferase (COG0115; EC 2.6.1.42): BN1701_RS03250 (WP_054045340.1, 361 aa), BN1701_RS08345 (WP_054047067.1, 366 aa), BN1701_RS10595 (WP_231949835.1, 299 aa), BN1701_RS17685 (WP_067520774.1, 253 aa), BN1701_RS25200 (WP_054052829.1, 281 aa)
  L-leucine + 2-oxoglutarate = 4-methyl-2-oxopentanoate + L-glutamate
- AspB, Alanine aminotransferase (COG0436; EC 2.6.1.2): BN1701_RS03340 (WP_054045371.1, 390 aa), BN1701_RS24615 (WP_082860031.1, 388 aa), BN1701_RS25435 (WP_054052914.1, 392 aa), BN1701_RS31090 (WP_054056284.1, 364 aa), BN1701_RS32050 (WP_054055036.1, 520 aa)
  L-alanine + 2-oxoglutarate = pyruvate + L-glutamate
Not found in this genome: TyrB (COG1448)

Pathway or system: Isoleucine, leucine, valine biosynthesis.
